methylerythritol phosphate pathway II

Organism: Humulus lupulus
Source: HopCyc enzyme list, placed on PMN pathways by enzyme name (computationally predicted pathway/genome database)

Steps:
1. H+ + pyruvate + D-glyceraldehyde 3-phosphate => 1-deoxy-D-xylulose 5-phosphate + CO2 (EC 2.2.1.7; DXS-RXN)
   enzyme: 1-deoxy-D-xylulose-5-phosphate synthase, encoded by 002303F.G16, 000003F.G120, 000442F.G55, 008968F.G1
2. 1-deoxy-D-xylulose 5-phosphate + NADPH + H+ => 2-C-methyl-D-erythritol 4-phosphate + NADP+ (EC 1.1.1.267; DXPREDISOM-RXN)
   enzyme: 1-deoxy-D-xylulose 5-phosphate reductoisomerase, encoded by 000442F.G55, 008968F.G1, 007147F.G3, 000825F.G9
3. H+ + 2-C-methyl-D-erythritol 4-phosphate + CTP => 4-(cytidine 5'-diphospho)-2-C-methyl-D-erythritol + diphosphate (EC 2.7.7.60; 2.7.7.60-RXN)
   enzyme: 2-C-methyl-D-erythritol 4-phosphate cytidylyltransferase, encoded by 002759F.G2
4. 4-(cytidine 5'-diphospho)-2-C-methyl-D-erythritol + ATP => H+ + 2-phospho-4-(cytidine 5'-diphospho)-2-C-methyl-D-erythritol + ADP (EC 2.7.1.148; 2.7.1.148-RXN)
   enzyme: 4-(cytidine 5'-diphospho)-2-C-methyl-D-erythritol kinase, encoded by 005048F.G3
5. 2-phospho-4-(cytidine 5'-diphospho)-2-C-methyl-D-erythritol => 2-C-methyl-D-erythritol-2,4-cyclodiphosphate + CMP (EC 4.6.1.12; RXN0-302)
   enzyme: 2-C-methyl-D-erythritol 2,4-cyclodiphosphate synthase, encoded by 003317F.G29, 001734F.G48
6. 2-C-methyl-D-erythritol-2,4-cyclodiphosphate + 2 reduced ferredoxin [iron-sulfur] cluster + H+ => (E)-4-hydroxy-3-methylbut-2-en-1-yl diphosphate + 2 oxidized ferredoxin [iron-sulfur] cluster + H2O (EC 1.17.7.1; RXN0-882)
   enzyme: 4-hydroxy-3-methylbut-2-en-1-yl diphosphate synthase, encoded by 002966F.G9
7. (E)-4-hydroxy-3-methylbut-2-en-1-yl diphosphate + 2 reduced ferredoxin [iron-sulfur] cluster + 2 H+ => 3-methylbut-3-en-1-yl diphosphate + 2 oxidized ferredoxin [iron-sulfur] cluster + H2O (EC 1.17.7.4; ISPH2-RXN)
   enzyme: isopentenyl-diphosphate:NAD(P)+ oxidoreductase, encoded by 001962F.G19
8. 3-methylbut-3-en-1-yl diphosphate <=> prenyl diphosphate (EC 5.3.3.2; IPPISOM-RXN)
   enzyme: isopentenyl-diphosphate Delta-isomerase, encoded by 001070F.G5, 001174F.G42, 001922F.G5
9. (E)-4-hydroxy-3-methylbut-2-en-1-yl diphosphate + 2 reduced ferredoxin [iron-sulfur] cluster + 2 H+ => prenyl diphosphate + 2 oxidized ferredoxin [iron-sulfur] cluster + H2O (EC 1.17.7.4; RXN0-884)
   enzyme: dimethylallyl-diphosphate:NAD(P)+ oxidoreductase, encoded by 001962F.G19
   follows step 6

Genes (15): 002303F.G16, 000003F.G120, 000442F.G55, 008968F.G1, 007147F.G3, 000825F.G9, 002759F.G2, 005048F.G3, 003317F.G29, 001734F.G48, 002966F.G9, 001962F.G19, 001070F.G5, 001174F.G42, 001922F.G5

Identifier: PWY-7560
Synonyms: nonmevalonate isopentenyl diphosphate biosynthesis; methylerythritol phosphate degradation; MEP degradation; deoxyxylulose phosphate pathway; DOXP pathway; Rohmer pathway; isopentenyl diphosphate biosynthesis -- mevalonate-independent; nonmevalonate isoprenoid pathway; MEP pathway
Pathway class: Methylerythritol Phosphate Pathways
Linked pathways: pyruvate -> Glycolysis; D-glyceraldehyde 3-phosphate -> Glycolysis; 3-methylbut-3-en-1-yl diphosphate -> geranyl diphosphate biosynthesis -> Polyprenyl Biosynthesis
Evidence in the reference record: computational

Summary (from the reference record of this pathway):
General Background The biosynthesis of isopentenyl diphosphate (IPP) can occur via two distinct routes: the mevalonate pathway I (MVA pathway) and the methylerythritol phosphate pathway I (MEP pathway, this pathway) [PMID 11078528]. In the former, IPP is synthesized from the condensation of three acetyl-CoA molecules; in the MEP pathway IPP is synthesized via the condensation of pyruvate and D-glyceraldehyde 3-phosphate. For many years, the MVA pathway was considered to be the sole source of IPP in all living organisms. However, several inconsistencies led to the discovery of the MEP pathway in bacteria and plants. In plants the MVA pathway is located in the cytosol whilst the MEP pathway is found in plastids. The MEP pathway is present in most eubacteria, unicellular green algae, the chloroplasts of phototrophic organisms and some unicellular eukaryotes related to photosynthetic phyla, such as the Plasmodium parasites [PMID 15473867]. About This Pathway Isopentenyl diphosphate (IPP) and its isomer dimethylallyl diphosphate (DMAPP) are the fundamental units in isoprenoid biosynthesis. Both are produced from D-glyceraldehyde 3-phosphate and pyruvate via this pathway. D-glyceraldehyde-3-phosphate and pyruvate are initially combined to yield 1-deoxy-D-xylulose 5-phosphate (DOXP). DOXP is then rearranged and reduced to generate the pathway's namesake compound, 2-C-methyl-D-erythritol 4-phosphate (MEP). Interestingly, two rather different enzymes, that share no sequence homology, are able to catalyze this reaction - the DXR enzymes, and the DRL (DXR-like) enzymes [PMID 20660776]. In the third reaction MEP is converted into 4-(cytidine 5'-diphospho)-2-C-methyl-D-erythritol, which is subsequently phosphorylated at the 2 position hydroxy group, yielding 2-phospho-4-(cytidine 5'-diphospho)-2-C-methyl-D-erythritol. This product is then converted into 2-C-methyl-D-erythritol-2,4-cyclodiphosphate. Subsequently, it is reduced to generate 1-hydroxy-2-methyl-2-(E)-butenyl 4-diphosphate [PMID 12198182]. This diphosphate compound is converted by a single enzyme into a 5-6:1 ratio of IPP and DMAPP in the final step. In Escherichia coli this ratio is subsequently adjusted to 3:7 by isopentenyl diphosphate isomerase. IPP and DMAPP serve as the basic building blocks of polyisoprenoid biosynthesis. The difference between this pathway variant and the bacterial variant described in methylerythritol phosphate pathway I is the conversion of 1-hydroxy-2-methyl-2-(E)-butenyl 4-diphosphate to 2-C-methyl-D-erythritol-2,4-cyclodiphosphate. In this variant, that enzyme utilizes ferredoxin as the electron donor (EC 1.17.7.1, (E)-4-hydroxy-3-methylbut-2-enyl-diphosphate synthase (ferredoxin)), while in the other variant the enzyme utilizes flavodoxin (EC-1.17.7.b). This pathway, which is not present in humans, is involved in production of phosphate-containing antigens recognized by γ-δ T lymphocytes [PMID 11675382].
